Organism: Subdoligranulum variabile DSM 15176
Category: Metabolite Pathway / Metabolic
Propagated by homology from SMP0002085

Compounds and other labels in the diagram
(S)-lactaldehyde; Hydrogen Ion; L-Lactic acid; NAD; NADH; oxidized electron acceptor; Pyruvic acid; reduced electron acceptor; Rhamnose; Water

Description
(S)-lactaldehyde is derived from degradation of L-fucose and rhamnose. (S)-lactaldehyde is converted to lactic acid by lactaldehyde dehydrogenase with NAD as cofactor. L-lactate dehydrogenase dehydrogenates lactic acid to pyruvic acid for the pathway of glycolysis and pyruvate dehydrogenase.

Pathway: L-Lactaldehyde Degradation (Aerobic) (SMP0360101)